Clusters of the STRING functional association network
Organism: Besnoitia besnoiti

Xrn1, N-terminal, and AAA domain: BESB_017870, BESB_078270, BESB_046370, BESB_043450, BESB_056630, BESB_009720
Mixed, incl. Peptidyl-histidine modification, and Molybdenum cofactor biosynthesis: BESB_017670, BESB_083640, BESB_066310, BESB_054990, BESB_079470, BESB_076540, BESB_084910, BESB_070790, BESB_046170, BESB_040060, BESB_066930, BESB_010970, BESB_045620, BESB_038510, BESB_004580, BESB_003710, BESB_008520
Prosthetic group metabolic process, and tRNA thio-modification: BESB_017670, BESB_083640, BESB_054990, BESB_070790, BESB_066930, BESB_010970, BESB_045620, BESB_038510, BESB_004580, BESB_008520
tRNA thio-modification, and Elp3/MiaA/NifB-like, radical SAM core domain: BESB_017670, BESB_083640, BESB_054990, BESB_070790, BESB_008520
Peptidyl-histidine modification, and EFG, domain V: BESB_066310, BESB_079470, BESB_076540, BESB_084910, BESB_040060, BESB_003710
Muscle contraction: BESB_019490, BESB_022190, BESB_078820, BESB_037520, BESB_003920
Mixed, incl. PPR repeat family , and Gamma-tubulin complex: BESB_024100, BESB_029290, BESB_030250, BESB_029320, BESB_022320, BESB_020540, BESB_078400, BESB_016600, BESB_083350, BESB_014530, BESB_083360, BESB_034460, BESB_071620, BESB_059730, BESB_059190, BESB_057220, BESB_046830, BESB_055410, BESB_046720, BESB_035340, BESB_037450, BESB_035500, BESB_000280, BESB_000620
Mixed, incl. PPR repeat family , and Gamma-tubulin complex: BESB_024100, BESB_029290, BESB_030250, BESB_029320, BESB_022320, BESB_020540, BESB_071620, BESB_059730, BESB_059190, BESB_057220, BESB_046830, BESB_055410, BESB_046720, BESB_000280, BESB_000620
Gamma-tubulin complex, and Pentacotripeptide-repeat region of PRORP: BESB_024100, BESB_030250, BESB_022320, BESB_071620, BESB_059730, BESB_057220, BESB_055410, BESB_046720, BESB_000280, BESB_000620
Gamma tubulin complex component protein, N-terminal, and Gamma-tubulin complex: BESB_024100, BESB_071620, BESB_059730, BESB_055410, BESB_000620
Sucrose-6F-phosphate phosphohydrolase, and Response to superoxide: BESB_078400, BESB_083350, BESB_014530, BESB_037450, BESB_035500
Mixed, incl. Sphingolipid metabolism, and Major facilitator superfamily domain: BESB_028230, BESB_026790, BESB_022270, BESB_013200, BESB_081770, BESB_084370, BESB_032740, BESB_023530, BESB_078310, BESB_027470, BESB_022250, BESB_019540, BESB_077310, BESB_065270, BESB_082200, BESB_013580, BESB_017650, BESB_011950, BESB_068720, BESB_076080, BESB_084550, BESB_085050, BESB_080270, BESB_077530, BESB_084560, BESB_084590, BESB_073230, BESB_056860, BESB_049200, BESB_078660, BESB_051750, BESB_074280, BESB_049210, BESB_067960, BESB_068760, BESB_058700, BESB_040870, BESB_007600, BESB_003760, BESB_063670, BESB_006460, BESB_049230, BESB_055510, BESB_049530, BESB_010610, BESB_036190, BESB_049250, BESB_037340, BESB_035650, BESB_003020, BESB_035600, BESB_036580, BESB_001250, BESB_040280, BESB_006170, BESB_007540, BESB_011250
Mixed, incl. Sphingolipid de novo biosynthesis, and Sugar transporter, conserved site: BESB_026790, BESB_022270, BESB_013200, BESB_081770, BESB_032740, BESB_078310, BESB_027470, BESB_022250, BESB_019540, BESB_077310, BESB_082200, BESB_013580, BESB_017650, BESB_076080, BESB_084560, BESB_084590, BESB_056860, BESB_049210, BESB_067960, BESB_040870, BESB_007600, BESB_003760, BESB_063670, BESB_006460, BESB_010610, BESB_036190, BESB_049250, BESB_037340, BESB_035650, BESB_035600, BESB_001250, BESB_006170, BESB_011250
Mixed, incl. Sphingolipid de novo biosynthesis, and Sugar transporter, conserved site: BESB_026790, BESB_022270, BESB_013200, BESB_032740, BESB_078310, BESB_022250, BESB_019540, BESB_077310, BESB_013580, BESB_017650, BESB_076080, BESB_084560, BESB_084590, BESB_056860, BESB_049210, BESB_067960, BESB_040870, BESB_003760, BESB_063670, BESB_006460, BESB_010610, BESB_036190, BESB_037340, BESB_035650, BESB_035600, BESB_001250, BESB_006170, BESB_011250
Mixed, incl. tRNA-splicing ligase complex, and Protein spinster-like: BESB_022270, BESB_022250, BESB_084560, BESB_084590, BESB_049210, BESB_067960, BESB_040870, BESB_063670, BESB_010610, BESB_011250
tRNA-splicing ligase complex, and Domain in SPla and the RYanodine Receptor.: BESB_022270, BESB_022250, BESB_084590, BESB_040870, BESB_011250
Sphingolipid de novo biosynthesis, and Sugar transporter, conserved site: BESB_078310, BESB_019540, BESB_077310, BESB_017650, BESB_076080, BESB_056860, BESB_006460, BESB_036190, BESB_035600, BESB_006170
Sphingolipid de novo biosynthesis: BESB_078310, BESB_019540, BESB_076080, BESB_056860, BESB_006170
Mostly uncharacterized, incl. RNA cap guanine-N2 methyltransferase, and PWWP domain: BESB_028230, BESB_084370, BESB_023530, BESB_065270, BESB_011950, BESB_068720, BESB_084550, BESB_085050, BESB_080270, BESB_077530, BESB_073230, BESB_049200, BESB_051750, BESB_068760, BESB_058700, BESB_049230, BESB_055510, BESB_049530, BESB_036580, BESB_007540
Mixed, incl. RNA cap guanine-N2 methyltransferase, and PWWP domain: BESB_028230, BESB_084370, BESB_065270, BESB_011950, BESB_068720, BESB_080270, BESB_077530, BESB_073230, BESB_049200, BESB_051750, BESB_068760, BESB_058700, BESB_049530, BESB_036580, BESB_007540
Mixed, incl. RNA cap guanine-N2 methyltransferase, and ATP-dependent RNA helicase Ski2/MTR4, C-terminal: BESB_065270, BESB_011950, BESB_068720, BESB_077530, BESB_049200, BESB_051750, BESB_068760, BESB_058700, BESB_049530, BESB_007540
Mixed, incl. ATP-dependent RNA helicase Ski2/MTR4, C-terminal, and SMN-Sm protein complex: BESB_065270, BESB_077530, BESB_051750, BESB_068760, BESB_007540
Detection of stimulus, and NFACT, RNA-binding domain: BESB_083240, BESB_074200, BESB_058650, BESB_070690, BESB_072050, BESB_063040, BESB_005800, BESB_049280, BESB_049390, BESB_040200, BESB_002740
Detection of stimulus: BESB_074200, BESB_058650, BESB_070690, BESB_072050, BESB_040200
Mixed, incl. Fatty acid metabolic process, and Short-chain dehydrogenase/reductase SDR: BESB_023900, BESB_024300, BESB_020690, BESB_028590, BESB_016070, BESB_017330, BESB_015380, BESB_015720, BESB_082780, BESB_085280, BESB_019620, BESB_079150, BESB_083530, BESB_026170, BESB_065680, BESB_060550, BESB_021430, BESB_014050, BESB_054490, BESB_085550, BESB_052600, BESB_060310, BESB_076170, BESB_079590, BESB_056000, BESB_048500, BESB_073080, BESB_033360, BESB_053650, BESB_072340, BESB_072840, BESB_059880, BESB_009000, BESB_052330, BESB_053010, BESB_005700, BESB_039920, BESB_007470, BESB_000260, BESB_044550, BESB_043140, BESB_036390, BESB_049120, BESB_049520, BESB_009660, BESB_035580, BESB_039410, BESB_000690, BESB_009430, BESB_007210, BESB_009650
Mixed, incl. Fatty acid metabolic process, and Short-chain dehydrogenase/reductase SDR: BESB_023900, BESB_024300, BESB_020690, BESB_028590, BESB_016070, BESB_017330, BESB_015720, BESB_082780, BESB_085280, BESB_079150, BESB_083530, BESB_026170, BESB_065680, BESB_060550, BESB_021430, BESB_014050, BESB_054490, BESB_085550, BESB_052600, BESB_060310, BESB_079590, BESB_056000, BESB_048500, BESB_033360, BESB_072340, BESB_072840, BESB_009000, BESB_052330, BESB_053010, BESB_005700, BESB_039920, BESB_007470, BESB_036390, BESB_049120, BESB_049520, BESB_009660, BESB_035580, BESB_039410, BESB_000690, BESB_009430, BESB_007210, BESB_009650
Lipid oxidation, and Propanoate metabolism: BESB_016070, BESB_017330, BESB_015720, BESB_079150, BESB_083530, BESB_021430, BESB_014050, BESB_054490, BESB_085550, BESB_079590, BESB_056000, BESB_048500, BESB_033360, BESB_072840, BESB_009000, BESB_053010, BESB_005700, BESB_039920, BESB_007470, BESB_049120, BESB_049520, BESB_039410, BESB_000690, BESB_009430, BESB_009650
Mixed, incl. Lipid oxidation, and AMP-binding enzyme C-terminal domain: BESB_016070, BESB_017330, BESB_015720, BESB_079150, BESB_083530, BESB_021430, BESB_014050, BESB_054490, BESB_056000, BESB_072840, BESB_009000, BESB_053010, BESB_005700, BESB_039920, BESB_007470, BESB_049120, BESB_049520, BESB_039410, BESB_009430, BESB_009650
Lipid oxidation, and Valine metabolic process: BESB_016070, BESB_017330, BESB_015720, BESB_079150, BESB_083530, BESB_014050, BESB_054490, BESB_056000, BESB_072840, BESB_053010, BESB_005700, BESB_007470, BESB_049120, BESB_009430, BESB_009650
Acyl-CoA dehydrogenase/oxidase, N-terminal domain superfamily, and Thiolase: BESB_016070, BESB_015720, BESB_056000, BESB_072840, BESB_053010, BESB_005700, BESB_007470, BESB_049120, BESB_009430, BESB_009650
Beta oxidation of butanoyl-CoA to acetyl-CoA, and Acyl-CoA dehydrogenase/oxidase, N-terminal domain superfamily: BESB_016070, BESB_005700, BESB_007470, BESB_049120, BESB_009430
Fatty acid biosynthesis, and Enoyl-(Acyl carrier protein) reductase: BESB_024300, BESB_020690, BESB_028590, BESB_082780, BESB_085280, BESB_026170, BESB_065680, BESB_060550, BESB_052600, BESB_060310, BESB_052330, BESB_036390, BESB_009660, BESB_035580, BESB_007210
Fatty acid biosynthesis, and Beta-ketoacyl synthase: BESB_024300, BESB_020690, BESB_028590, BESB_082780, BESB_026170, BESB_060550, BESB_060310, BESB_009660, BESB_035580, BESB_007210
Fatty acid synthase activity: BESB_024300, BESB_082780, BESB_060550, BESB_009660, BESB_007210
DeoC/FbaB/LacD aldolase, and TP53 regulates transcription of several additional cell death genes whose specific roles in p53-dependent apoptosis remain uncertain: BESB_015380, BESB_076170, BESB_053650, BESB_000260, BESB_044550, BESB_043140
Mixed, incl. Steroid dehydrogenase activity, and Formate/nitrite transporter: BESB_015930, BESB_012960, BESB_024820, BESB_076710, BESB_083500, BESB_074060, BESB_046010, BESB_059370, BESB_035390, BESB_011290
Short-chain dehydrogenase/reductase, conserved site, and Alcohol dehydrogenase (NAD+) activity: BESB_012960, BESB_083500, BESB_074060, BESB_059370, BESB_035390
Mixed, incl. Second-messenger-mediated signaling, and FKBP-type peptidyl-prolyl cis-trans isomerase: BESB_013310, BESB_072800, BESB_058580, BESB_066960, BESB_036370
Mixed, incl. Serine aminopeptidase, S33, and ACP-like superfamily: BESB_017560, BESB_030370, BESB_081900, BESB_051690, BESB_018300, BESB_081490, BESB_078830, BESB_049900, BESB_053450, BESB_047710, BESB_050670, BESB_067500, BESB_051670, BESB_003500, BESB_054740, BESB_010360, BESB_000180, BESB_002110
Mixed, incl. Alpha/beta hydrolase fold, and ACP-like superfamily: BESB_051690, BESB_081490, BESB_078830, BESB_053450, BESB_047710, BESB_051670, BESB_003500, BESB_054740, BESB_010360, BESB_002110
